Reactions with no subsystem in Escherichia coli ERR2221221
Subsystem of AGORA2 Escherichia coli ERR2221221, a genome-scale metabolic model of Escherichia coli ERR2221221, version 2.01. It holds 31 reactions and 13 genes.

- ADP [cytosol] + 4 H+ [periplasm] + phosphate [cytosol] => ATP [cytosol] + H2O [cytosol] + 3 H+ [cytosol]. ATP synthase (four protons for one ATP), periplasmatic, no gene assigned.
- 2 H+ [cytosol] + 0.5 O2 [cytosol] + Ubiquinol-8 [cytosol] => H2O [cytosol] + 2 H+ [periplasm] + Ubiquinone-8 [cytosol]. cytochrome oxidase bd (ubiquinol-8: 2 protons), periplasmatic, no gene assigned.
- Formate [cytosol] + 3 H+ [cytosol] + Ubiquinone-8 [cytosol] => CO2 [cytosol] + 2 H+ [periplasm] + Ubiquinol-8 [cytosol]. formate dehydrogenase (quinone-8: 2 protons), periplasmatic, no gene assigned.
- Reduced FMN + Isethionic acid + O2 => FMN + glycolaldehyde + H2O + H+ + Sulfite in the cytosol. FMNH2-dependent monooxygenase (EC 1.14.14.5), encoded by ERR2221221.contigs.RAST.CDS.1336.
- Reduced FMN + methanesulfonate + O2 => formaldehyde + FMN + H2O + H+ + Sulfite in the cytosol. FMNH2-dependent monooxygenase (methanesulfonate) (EC 1.14.14.34, 1.14.14.5, 1.14.14.), encoded by ERR2221221.contigs.RAST.CDS.1336.
- ethanesulfonate + Reduced FMN + O2 => Acetaldehyde + FMN + H2O + H+ + Sulfite in the cytosol. FMNH2-dependent monooxygenase (ethanesulfonate), encoded by ERR2221221.contigs.RAST.CDS.1336.
- butanesulfonate + Reduced FMN + O2 => Butanal + FMN + H2O + H+ + Sulfite in the cytosol. FMNH2-dependent monooxygenase (butanesulfonate) (EC 1.14.14.5), encoded by ERR2221221.contigs.RAST.CDS.1336.
- Reduced FMN + hexanesulfonate + O2 => FMN + H2O + H+ + hexanal + Sulfite in the cytosol. FMN-dependent monooxygenase (hexanesulfonate), encoded by ERR2221221.contigs.RAST.CDS.1336.
- Reduced FMN + O2 + sulfoacetate => FMN + glyoxylate + H2O + H+ + Sulfite in the cytosol. FMNH2-dependent monooxygenase (sulfoacetate), encoded by ERR2221221.contigs.RAST.CDS.1336.
- Reduced ferredoxin + NADP+ => Oxidized ferredoxin + H+ + NADPH in the cytosol. frdo (EC 1.18.1.2), encoded by ERR2221221.contigs.RAST.CDS.731.
- Reduced ferredoxin => Oxidized ferredoxin + Hydrogen in the cytosol. hydrogen:ferredoxin oxidoreductase (EC 1.12.7.2), no gene assigned.
- Hydrogen [cytosol] + 2 H+ [cytosol] + Ubiquinone-8 [cytosol] => 2 H+ [periplasm] + Ubiquinol-8 [cytosol]. hydrogenase (ubiquinone-8: 2 protons), periplasmatic, no gene assigned.
- Hydrogen [cytosol] + 2 H+ [cytosol] + Menaquinone 8 [cytosol] => 2 H+ [periplasm] + Menaquinol 8 [cytosol]. Hydrogenase (menaquinone8: 2 protons), periplasmatic, no gene assigned.
- 2 H+ [cytosol] + Menaquinol 8 [cytosol] + 0.5 O2 [cytosol] => H2O [cytosol] + 2 H+ [periplasm] + Menaquinone 8 [cytosol]. cytochrome oxidase bd (menaquinol-8: 2 protons), periplasmatic, no gene assigned.
- H+ + Menaquinone 8 + NADH => Menaquinol 8 + NAD+ in the cytosol. NADH dehydrogenase (menaquinone-8 & 0 protons) (EC 1.6.5.3), encoded by ERR2221221.contigs.RAST.CDS.4209.
- Dimethyl sulfoxide + Menaquinol 8 => Dimethyl sulfide + H2O + Menaquinone 8 in the cytosol. Dimethyl sulfoxide reductase (Menaquinol 8) (EC 1.8.5.3), encoded by ERR2221221.contigs.RAST.CDS.1377 and ERR2221221.contigs.RAST.CDS.1379 and ERR2221221.contigs.RAST.CDS.1378.
- 0.0030965 10-Formyltetrahydrofolate + 0.0030965 2-Demethylmenaquinone 8 + 0.0030965 5-Methyltetrahydrofolate + 0.0030965 acyl carrier protein + 0.025011 Peptidoglycan polymer (n subunits) + 0.0030965 Adenosylcobalamin + 0.42793 L-alanine + 0.0030965 S-Adenosyl-L-methionine + 0.2467 L-arginine + 0.20083 L-asparagine + 0.20083 L-aspartate + 40.1102 ATP + 0.0030965 calcium(2+) + 0.0030965 Chloride + 0.010648 cardiolipin (tetraoctadecanoyl, n-C18:0) + 0.010648 cardiolipin (14-methyl-hexadecanoyl, anteiso-C17) + 0.010648 cardiolipin (15-methyl-hexadecanoyl, iso-C17) + 0.0030965 CoA + 0.0030965 Co2+ + 0.025011 core oligosaccharide lipid A + 0.084104 CTP + 0.0030965 Cu2+ + 0.076147 L-cysteine + 0.015857 dATP + 0.016184 dCTP + 0.016184 dGTP + DNA replication + 0.02504 dTDP-L-rhamnose + 0.015857 dTTP + 0.0030965 FAD + 0.0030965 Fe2+ + 0.0030965 Fe3+ + 0.21909 L-glutamine + 0.21909 L-glutamate + 0.50987 Glycine + 0.0030965 Reduced glutathione + 0.13541 GTP + 35.5403 H2O + 0.079264 L-histidine + 0.2418 L-isoleucine + 0.0030965 potassium + 0.02504 KDO(2)-lipid IV(A) with laurate + 0.37539 L-leucine + 0.28544 L-lysine + 0.1278 L-methionine + 0.0030965 magnesium + 0.0030965 Mn2+ + 0.0030965 Menaquinone 8 + 0.0030965 NAD+ + 0.0030965 NADP+ + 0.010648 phosphatidylethanolamine (dioctadecanoyl, n-C18:0) + 0.010648 Phosphatidylethanolamine (14-methyl-hexadecanoyl, anteiso-C17) + 0.010648 Phosphatidylethanolamine (15-methyl-hexadecanoyl, iso-C17) + 0.010648 Phosphatidylglycerol (dioctadecanoyl, n-C18:0) + 0.010648 Phosphatidylglycerol (14-methyl-hexadecanoyl, anteiso-C17) + 0.010648 Phosphatidylglycerol (15-methyl-hexadecanoyl, iso-C17) + 0.15452 L-phenylalanine + 0.0030965 Protoheme + 0.18435 L-proline + Protein biosynthesis + 0.0030965 Putrescine + 0.0030965 Pyridoxal 5-phosphate + 0.0030965 Ubiquinone-8 + 0.0030965 Riboflavin + RNA transcription + 0.17946 L-serine + 0.0030965 Siroheme + 0.0030965 sulfate + 0.0030965 Spermidine + 0.0030965 5,6,7,8-Tetrahydrofolate + 0.0030965 Thiamine diphosphate + 0.21107 L-threonine + 0.047202 L-tryptophan + 0.12068 L-tyrosine + 0.025011 Undecaprenyl diphosphate + 0.090832 UTP + 0.35223 L-valine + 0.0030965 Zinc => 0.025011 Peptidoglycan polymer (n-1 subunits) + 40 ADP + 0.0030965 apoprotein + Produced biomass + 0.0030965 Cobinamide + 0.0030965 5,6-Dimethylbenzimidazole + 40 H+ + 39.9969 phosphate + 0.4846 Diphosphate in the cytosol. bio1, no gene assigned.
- 2 H+ [cytosol] + Menaquinol 8 [cytosol] + Nitrate [cytosol] => H2O [cytosol] + 2 H+ [periplasm] + Menaquinone 8 [cytosol] + Nitrite [cytosol]. Nitrate reductase (Menaquinol-8), periplasmatic, no gene assigned.
- 5 H+ + 3 NADH + Nitrite => 2 H2O + 3 NAD+ + Ammonium in the cytosol. nitrite Reductase (NADH) (EC 1.7.1.15), encoded by unknown gene and ERR2221221.contigs.RAST.CDS.1932 and ERR2221221.contigs.RAST.CDS.1931.
- 5 H+ + 3 NADPH + Nitrite => 2 H2O + 3 NADP+ + Ammonium in the cytosol. Nitrite reductase (NADP) (EC 1.7.1.4), encoded by ERR2221221.contigs.RAST.CDS.1932 or ERR2221221.contigs.RAST.CDS.1931.
- 6 Ferricytochrome c + 2 H2O + Ammonium <=> 6 Ferrocytochrome C + 8 H+ + Nitrite in the cytosol. Cytochrome c nitrite reductase (EC 1.7.2.2), encoded by ERR2221221.contigs.RAST.CDS.2448.
- H+ + Menaquinol 8 + Trimethylamine N-oxide => H2O + Menaquinone 8 + trimethylamine in the cytosol. Trimethylamine N-oxide reductase (menaquinol 8) (EC 1.6.6.9), encoded by ERR2221221.contigs.RAST.CDS.1377 and ERR2221221.contigs.RAST.CDS.1379 and ERR2221221.contigs.RAST.CDS.1378.
- H+ [periplasm] + Menaquinol 8 [cytosol] + Trimethylamine N-oxide [periplasm] => H2O [periplasm] + Menaquinone 8 [cytosol] + trimethylamine [periplasm]. Trimethylamine N-oxide reductase menaquinol 8 (extracellular) irreversible, periplasmatic, no gene assigned.
- 2-Demethylmenaquinol 8 [cytosol] + H+ [periplasm] + Trimethylamine N-oxide [periplasm] <=> 2-Demethylmenaquinone 8 [cytosol] + H2O [periplasm] + trimethylamine [periplasm]. Trimethylamine N-oxide reductase demethylmenaquinol 8 (extracellular), periplasmatic, no gene assigned.
- 2-Demethylmenaquinone 8 + Hydrogen => 2-Demethylmenaquinol 8 in the cytosol. Hydrogenase (Demethylmenaquinone-8: 2 protons) (EC 1.12.99.6), encoded by (ERR2221221.contigs.RAST.CDS.3407 or ERR2221221.contigs.RAST.CDS.1299) and (ERR2221221.contigs.RAST.CDS.1298 or ERR2221221.contigs.RAST.CDS.3410).
- 2-Demethylmenaquinol 8 + Dimethyl sulfoxide => 2-Demethylmenaquinone 8 + Dimethyl sulfide + H2O in the cytosol. Dimethyl sulfoxide reductase (Demethylmenaquinol 8) (EC 1.8.5.3), encoded by ERR2221221.contigs.RAST.CDS.1377 and ERR2221221.contigs.RAST.CDS.1379 and ERR2221221.contigs.RAST.CDS.1378.
- 2-Demethylmenaquinone 8 + H+ + NADH => 2-Demethylmenaquinol 8 + NAD+ in the cytosol. NADH dehydrogenase (demethylmenaquinone-8 & 0 protons) (EC 1.6.5.3), encoded by ERR2221221.contigs.RAST.CDS.4209.
- 2-Demethylmenaquinol 8 + H+ + Trimethylamine N-oxide => 2-Demethylmenaquinone 8 + H2O + trimethylamine in the cytosol. Trimethylamine N-oxide reductase (demethylmenaquinol 8) (EC 1.6.6.9), encoded by ERR2221221.contigs.RAST.CDS.1379 and ERR2221221.contigs.RAST.CDS.1378 and ERR2221221.contigs.RAST.CDS.1377.
- H+ + NADH + Ubiquinone-8 => NAD+ + Ubiquinol-8 in the cytosol. NADH dehydrogenase (ubiquinone-8 ) (EC 1.6.5.3), encoded by ERR2221221.contigs.RAST.CDS.4209.
- 4.5 H+ [cytosol] + NADH [cytosol] + Ubiquinone-8 [cytosol] => 3.5 H+ [periplasm] + NAD+ [cytosol] + Ubiquinol-8 [cytosol]. NADH dehydrogenase (ubiquinone-8 & 3.5 protons), periplasmatic, no gene assigned.
- 2 H+ [cytosol] + Nitrate [cytosol] + Ubiquinol-8 [cytosol] => H2O [cytosol] + 2 H+ [periplasm] + Nitrite [cytosol] + Ubiquinone-8 [cytosol]. Nitrate reductase (Ubiquinol-8), periplasmatic, no gene assigned.